Ubiquinone and other terpenoid-quinone biosynthesis - Echinicola strongylocentroti
KEGG pathway est00130
Organism: Echinicola strongylocentroti (Prokaryotes > Bacteria > Bacteroidota > Echinicola)
Projected from a reference pathway through KEGG orthologs, so not all of it need apply to this organism.
Class: Metabolism > Metabolism of cofactors and vitamins

Ubiquinone (UQ), also called coenzyme Q, and plastoquinone (PQ) are electron carriers in oxidative phosphorylation and photosynthesis, respectively. The quinoid nucleus of ubiquinone is derived from the shikimate pathway; 4-hydroxybenzoate is directly formed from chorismate in bacteria, while it can be formed from either chorismate or tyrosine in yeast. The following biosynthesis of terpenoid moiety involves reactions of prenylation, decarboxylation, and three hydroxylations alternating with three methylations. The order of these reactions are somewhat different between bacteria and yeast. Phylloquinone (vitamin K1), menaquinone (vitamin K2), and tocopherol (vitamin E) are fat-soluble vitamins. Phylloquinone is a compound present in all photosynthetic plants serving as a cofactor for photosystem I-mediated electron transport. Menaquinone is an obligatory component of the electron-transfer pathway in bacteria.

## Menaquinone biosynthesis, chorismate (+ polyprenyl-PP) => menaquinol (module M00116, partly present)
Step 1: Chorismate <=> Isochorismate (R01717, EC 5.4.4.2). Catalysed by isochorismate synthase: DN752_17335.
Step 2: Isochorismate => 2-Succinyl-5-enolpyruvyl-6-hydroxy-3-cyclohexene-1-carboxylate. Isochorismate + 2-Oxoglutarate <=> 2-Succinyl-5-enolpyruvyl-6-hydroxy-3-cyclohexene-1-carboxylate + CO2 (R08165, EC 2.2.1.9). Catalysed by 2-succinyl-5-enolpyruvyl-6-hydroxy-3-cyclohexene-1-carboxylate synthase: menD (DN752_05685), DN752_17330.
Step 3: 2-Succinyl-5-enolpyruvyl-6-hydroxy-3-cyclohexene-1-carboxylate => (1R,6R)-6-Hydroxy-2-succinylcyclohexa-2,4-diene-1-carboxylate. Reaction R08166. No gene is listed for this step.
Step 4: (1R,6R)-6-Hydroxy-2-succinylcyclohexa-2,4-diene-1-carboxylate => 2-Succinylbenzoate. 2-Succinylbenzoate + H2O <=> (1R,6R)-6-Hydroxy-2-succinylcyclohexa-2,4-diene-1-carboxylate (R04031, EC 4.2.1.113). Catalysed by o-succinylbenzoate synthase: DN752_02010.
Step 5: 2-Succinylbenzoate => 2-Succinylbenzoyl-CoA. ATP + 2-Succinylbenzoate + CoA <=> AMP + Diphosphate + 2-Succinylbenzoyl-CoA (R04030, EC 6.2.1.26). Catalysed by o-succinylbenzoate---CoA ligase: DN752_17305.
Step 6: 2-Succinylbenzoyl-CoA <=> 1,4-Dihydroxy-2-naphthoyl-CoA. 2-Succinylbenzoyl-CoA <=> 1,4-Dihydroxy-2-naphthoyl-CoA + H2O (R07263, EC 4.1.3.36). Catalysed by naphthoate synthase: DN752_17310.
Step 7: 1,4-Dihydroxy-2-naphthoyl-CoA => 1,4-Dihydroxy-2-naphthoate. 1,4-Dihydroxy-2-naphthoyl-CoA + H2O <=> 1,4-Dihydroxy-2-naphthoate + CoA (R07262, EC 3.1.2.28). Catalysed by 1,4-dihydroxy-2-naphthoyl-CoA hydrolase: DN752_17340.
Step 8: 1,4-Dihydroxy-2-naphthoate + all-trans-Polyprenyl diphosphate => Demethylmenaquinol. all-trans-Polyprenyl diphosphate + 1,4-Dihydroxy-2-naphthoate <=> Demethylmenaquinol + Diphosphate + CO2 (R10757, EC 2.5.1.74). Catalysed by 1,4-dihydroxy-2-naphthoate polyprenyltransferase: DN752_18315.
Step 9: Demethylmenaquinol => Menaquinol. Demethylmenaquinol + S-Adenosyl-L-methionine <=> Menaquinol + S-Adenosyl-L-homocysteine (R09736, EC 2.1.1.163). Catalysed by demethylmenaquinone methyltransferase / 2-methoxy-6-polyprenyl-1,4-benzoquinol methylase: DN752_15105.

## Further reactions
- 2-Methoxy-6-all-trans-polyprenyl-1,4-benzoquinol => 5-Methoxy-2-methyl-3-(all-trans-polyprenyl)benzene-1,4-diol. S-Adenosyl-L-methionine + 2-Methoxy-6-all-trans-polyprenyl-1,4-benzoquinol <=> S-Adenosyl-L-homocysteine + 5-Methoxy-2-methyl-3-(all-trans-polyprenyl)benzene-1,4-diol (R09737, EC 2.1.1.201). Catalysed by demethylmenaquinone methyltransferase / 2-methoxy-6-polyprenyl-1,4-benzoquinol methylase: DN752_15105.
- Phylloquinone => Phylloquinol. Phylloquinone + NADH + H+ <=> Phylloquinol + NAD+ (R03816, EC 1.6.5.2). Catalysed by NAD(P)H dehydrogenase (quinone): DN752_04175, DN752_10050.
- Menaquinone => Menaquinol. Menaquinone + H+ + NADH <=> Menaquinol + NAD+ (R02964, EC 1.6.5.2). Catalysed by NAD(P)H dehydrogenase (quinone): DN752_04175, DN752_10050.
- 2-Polyprenyl-6-methoxy-1,4-benzoquinone + S-Adenosyl-L-methionine <=> 2-Polyprenyl-3-methyl-6-methoxy-1,4-benzoquinone + S-Adenosyl-L-homocysteine (R08774). Catalysed by demethylmenaquinone methyltransferase / 2-methoxy-6-polyprenyl-1,4-benzoquinol methylase: DN752_15105.
